Organism: Ceratophyllum demersum
Source: MapMan bin assignment (PLAZA 5.0)

Genes assigned to this bin (1):
- CDE11G0382

MapMan bin: Protein homeostasis > ubiquitin-proteasome system > N-degron pathways > Pro/N-degron pathway > GID ubiquitination complex > component GID9
Identifier: 19.2.1.3.1.9
Parent bin: Protein homeostasis > ubiquitin-proteasome system > N-degron pathways > Pro/N-degron pathway > GID ubiquitination complex
